7-cyano-7-deazaguanine biosynthesis in Christiangramia gaetbulicola

Class: Purine metabolism. Proteins placed by automatic annotation (unreviewed entries).

Member: 6-carboxytetrahydropterin synthase (EC 4.1.2.50). Genes: C8P64_2712 (A0A2T6AEP3), C8P64_0954 (A0A2T6AMG4)
  7,8-dihydroneopterin 3'-triphosphate + H2O = 6-carboxy-5,6,7,8-tetrahydropterin + triphosphate + acetaldehyde + 2 H(+) [RHEA:27966]
Member: 7-carboxy-7-deazaguanine synthase (EC 4.3.99.3). Genes: queE (C8P64_2476, A0A2T6AE56)
  6-carboxy-5,6,7,8-tetrahydropterin + H(+) = 7-carboxy-7-carbaguanine + NH4(+) [RHEA:27974]
